Organism: Candida albicans SC5314. Proteins placed by automatic annotation (unreviewed entries).

Member: succinate-semialdehyde dehydrogenase (NAD(+)) (EC 1.2.1.24); succinate-semialdehyde dehydrogenase [NAD(P)(+)] (EC 1.2.1.16); succinate-semialdehyde dehydrogenase (NADP(+)) (EC 1.2.1.79). Genes: UGA2 (CAALFM_C101810CA, Q59T88), CAALFM_C303470WA (Q5AEC3)
  succinate semialdehyde + NAD(+) + H2O = succinate + NADH + 2 H(+) [RHEA:13217]
  succinate semialdehyde + NADP(+) + H2O = succinate + NADPH + 2 H(+) [RHEA:13213]

Pathway: 4-aminobutanoate degradation (amino-acid degradation) in Candida albicans SC5314.
